Organism: Acidithrix ferrooxidans. Proteins placed by automatic annotation (unreviewed entries).

Member: 6-carboxytetrahydropterin synthase (EC 4.1.2.50). Genes: queD (AXFE_34190, A0A0D8HCV8)
  7,8-dihydroneopterin 3'-triphosphate + H2O = 6-carboxy-5,6,7,8-tetrahydropterin + triphosphate + acetaldehyde + 2 H(+) [RHEA:27966]
Member: 7-carboxy-7-deazaguanine synthase (EC 4.3.99.3). Genes: queE (AXFE_34200, A0A0D8HCP3)
  6-carboxy-5,6,7,8-tetrahydropterin + H(+) = 7-carboxy-7-carbaguanine + NH4(+) [RHEA:27974]
Member: 7-cyano-7-deazaguanine synthase (EC 6.3.4.20). Genes: queC1 (AXFE_15650, A0A0D8HI31)
  7-carboxy-7-carbaguanine + NH4(+) + 2 ATP = 7-cyano-7-carbaguanine + 2 AMP + 2 diphosphate + 2 H(+) [RHEA:27982]

Pathway: 7-cyano-7-deazaguanine biosynthesis (purine metabolism) in Acidithrix ferrooxidans.
